# Pantothenate and CoA biosynthesis - Neisseria lactamica
KEGG pathway nla00770
Organism: Neisseria lactamica (Prokaryotes > Bacteria > Betaproteobacteria > Neisseria)
The steps and any description are KEGG's general ones. This genome's genes are matched to them by orthology.
Class: Metabolism > Metabolism of cofactors and vitamins

## Coenzyme A biosynthesis, pantothenate => CoA (module M00120, complete in this genome)
1. Pantothenate => D-4'-Phosphopantothenate. ATP + Pantothenate <=> ADP + D-4'-Phosphopantothenate (R03018, EC 2.7.1.33). Catalysed by biotin---[acetyl-CoA-carboxylase] ligase / type III pantothenate kinase: birA (NLA_2470).
2. D-4'-Phosphopantothenate => (R)-4'-Phosphopantothenoyl-L-cysteine. CTP + D-4'-Phosphopantothenate + L-Cysteine <=> CMP + Diphosphate + (R)-4'-Phosphopantothenoyl-L-cysteine (R04231, EC 6.3.2.5). Catalysed by phosphopantothenoylcysteine decarboxylase / phosphopantothenate---cysteine ligase: NLA_6260.
3. (R)-4'-Phosphopantothenoyl-L-cysteine => Pantetheine 4'-phosphate. (R)-4'-Phosphopantothenoyl-L-cysteine <=> Pantetheine 4'-phosphate + CO2 (R03269, EC 4.1.1.36). Catalysed by phosphopantothenoylcysteine decarboxylase / phosphopantothenate---cysteine ligase: NLA_6260.
4. Pantetheine 4'-phosphate <=> Dephospho-CoA. ATP + Pantetheine 4'-phosphate <=> Diphosphate + Dephospho-CoA (R03035, EC 2.7.7.3). Catalysed by pantetheine-phosphate adenylyltransferase: kdtB (NLA_3580).
5. Dephospho-CoA => CoA. ATP + Dephospho-CoA <=> ADP + CoA (R00130, EC 2.7.1.24). Catalysed by dephospho-CoA kinase: coaE (NLA_3880).

## Pantothenate biosynthesis, valine/L-aspartate => pantothenate (module M00119, partly present)
1. L-Valine <=> 3-Methyl-2-oxobutanoic acid. L-Valine + 2-Oxoglutarate <=> 3-Methyl-2-oxobutanoic acid + L-Glutamate (R01214, EC 2.6.1.42). Catalysed by branched-chain amino acid aminotransferase: ilvE (NLA_3940).
2. 3-Methyl-2-oxobutanoic acid => 2-Dehydropantoate. 5,10-Methylenetetrahydrofolate + 3-Methyl-2-oxobutanoic acid + H2O <=> Tetrahydrofolate + 2-Dehydropantoate (R01226, EC 2.1.2.11). Catalysed by 3-methyl-2-oxobutanoate hydroxymethyltransferase: panB (NLA_13710).
3. 2-Dehydropantoate <=> (R)-Pantoate. Reaction R02472. No gene is listed for this step.
4. New starting compound: L-Aspartate => beta-Alanine. L-Aspartate <=> beta-Alanine + CO2 (R00489, EC 4.1.1.11). Catalysed by aspartate 1-decarboxylase: panD (NLA_11190).
5. (R)-Pantoate + beta-Alanine => Pantothenate. ATP + (R)-Pantoate + beta-Alanine <=> AMP + Diphosphate + Pantothenate (R02473, EC 6.3.2.1). Catalysed by pantoate--beta-alanine ligase: panC (NLA_13700).

## Further reactions
* CoA + Apo-[acyl-carrier protein] => Acyl-carrier protein + Adenosine 3',5'-bisphosphate. CoA + Apo-[acyl-carrier protein] <=> Adenosine 3',5'-bisphosphate + Acyl-carrier protein (R01625, EC 2.7.8.7, 2.7.8.-). Catalysed by holo-[acyl-carrier protein] synthase: acpS (NLA_4910); 4'-phosphopantetheinyl transferase: NLA_5770.
* Pyruvate => (S)-2-Acetolactate. (S)-2-Acetolactate + CO2 <=> 2 Pyruvate (R00226, EC 2.2.1.6). Catalysed by acetolactate synthase I/II/III large subunit: ilvI (NLA_7060); acetolactate synthase I/III small subunit: ilvH (NLA_7070).
* (S)-2-Acetolactate => (R)-2,3-Dihydroxy-3-methylbutanoate. (R)-2,3-Dihydroxy-3-methylbutanoate + NADP+ <=> (S)-2-Acetolactate + NADPH + H+ (R04439, EC 1.1.1.86). Catalysed by ketol-acid reductoisomerase: ilvC (NLA_7090).
* (R)-2,3-Dihydroxy-3-methylbutanoate => 3-Methyl-2-oxobutanoic acid. (R)-2,3-Dihydroxy-3-methylbutanoate <=> 3-Methyl-2-oxobutanoic acid + H2O (R04441, EC 4.2.1.9). Catalysed by dihydroxy-acid dehydratase: ilvD (NLA_9870).
* Pantetheine => Pantetheine 4'-phosphate. ATP + Pantetheine <=> ADP + Pantetheine 4'-phosphate (R02971, EC 2.7.1.33). Catalysed by biotin---[acetyl-CoA-carboxylase] ligase / type III pantothenate kinase: birA.
* N-((R)-Pantothenoyl)-L-cysteine => (R)-4'-Phosphopantothenoyl-L-cysteine. ATP + N-((R)-Pantothenoyl)-L-cysteine <=> ADP + (R)-4'-Phosphopantothenoyl-L-cysteine (R04391, EC 2.7.1.33). Catalysed by biotin---[acetyl-CoA-carboxylase] ligase / type III pantothenate kinase: birA.

## Modules complete in this genome
* Valine/isoleucine biosynthesis, pyruvate => valine / 2-oxobutanoate => isoleucine (M00019)
* Coenzyme A biosynthesis, pantothenate => CoA (M00120)
